Protein glycosylation in Menura novaehollandiae

Class: Protein modification. Proteins placed by automatic annotation (unreviewed entries).

Member: N-acetyllactosamine synthase (EC 2.4.1.90). Genes: B4galt2 (MENNOV_R12149, A0A7K8Q4A3)
  N-acetyl-D-glucosamine + UDP-alpha-D-galactose = beta-D-galactosyl-(1->4)-N-acetyl-D-glucosamine + UDP + H(+) [RHEA:17745]
Member: dolichyl-P-Man:Man5GlcNAc2-PP-dolichol alpha-1,3-mannosyltransferase (EC 2.4.1.258). Genes: Alg3 (MENNOV_R04791, A0A7K8Q430)
  an alpha-D-Man-(1->2)-alpha-D-Man-(1->2)-alpha-D-Man-(1->3)-[alpha-D-Man-(1->6)]-beta-D-Man-(1->4)-beta-D-GlcNAc-(1->4)-alpha-D-GlcNAc-diphospho-di-trans,poly-cis-dolichol + a di-trans,poly-cis-dolichyl beta-D-mannosyl phosphate = an alpha-D-Man-(1->2)-alpha-D-Man-(1->2)-alpha-D-Man-(1->3)-[alpha-D-Man-(1->3)-alpha-D-Man-(1->6)]-beta-D-Man-(1->4)-beta-D-GlcNAc-(1->4)-alpha-D-GlcNAc-diphospho-di-trans,poly-cis-dolichol + a di-trans,poly-cis-dolichyl phosphate + H(+) [RHEA:29527]
Member. Genes: Pomgnt1 (MENNOV_R10420, A0A7K8Q3I7)
  3-O-(alpha-D-mannosyl)-L-threonyl-[protein] + UDP-N-acetyl-alpha-D-glucosamine = 3-O-(N-acetyl-beta-D-glucosaminyl-(1->2)-alpha-D-mannosyl)-L-threonyl-[protein] + UDP + H(+) [RHEA:54128]
